# Predicted complex H2BC13-PHF14
Organism: Homo sapiens
Complex Portal accession: CPX-18885

Components:
1. PHF14 (PHD finger protein 14, UniProt O94880)
2. H2BC13 (Histone H2B type 1-L, UniProt Q99880)

hu.MAP: huMAP3_01054.1
Evidence: machine learning method evidence used in automatic assertion (ECO:0008004)